Organism: Cucumis sativus
Source: MapMan bin assignment (MapMan store resource 536)

Alpha (3):
csav3_4g037030, csav3_5g032400, csav3_4g009250

Beta (6):
csav3_3g004100, csav3_2g012230, csav3_3g011520, csav3_7g003840, csav3_6g005730, csav3_3g002150

MapMan bin: Carbohydrate metabolism > starch metabolism > degradation > hydrolysis and phosphorolysis > amylase activities
Identifier: 3.2.3.3.1
Parent bin: Carbohydrate metabolism > starch metabolism > degradation > hydrolysis and phosphorolysis
Child terms with annotated genes: Carbohydrate metabolism > starch metabolism > degradation > hydrolysis and phosphorolysis > amylase activities > alpha amylase (3); Carbohydrate metabolism > starch metabolism > degradation > hydrolysis and phosphorolysis > amylase activities > beta amylase (6)
